Pathway: Cationic antimicrobial peptide (CAMP) resistance - Roseateles sp. DAIF2
KEGG pathway kia01503
Organism: Roseateles sp. DAIF2 (Prokaryotes > Bacteria > Betaproteobacteria > Roseateles)
Derived from the reference map by orthology, which does not show that the pathway is active here.
Class: Human Diseases > Drug resistance: antimicrobial

Cationic antimicrobial peptides (CAMPs) play an important role in host defense against microbial infection and are key components of the innate immune response. These are found among all classes of life ranging from prokaryotes to humans. In addition to the natural peptides, thousands of synthetic variants have been produced. CAMPs weaken the integrity of the bacterial inner and outer membranes and subsequently kill bacterial cells. On the other hand, bacteria have developed a number of mechanisms against CAMPs. These resistance mechanisms include decreased affinity to CAMPs by substitution of anionic cell surface constituents with cationic molecules; biosynthesis and crosslinking of cell envelope components; external trapping mechanisms that bind or neutralize the CAMPs by direct secretion of proteins, or the release of CAMPs binding molecules from the host cell surface; membrane efflux pumps; and production of peptidases.

## Interactions and regulation (reference wiring, genes placed by orthology)
Polymyxin B (INN)/Colistin (INN) activates G8A07_04880 [parS].
G8A07_04880 [parS] activates G8A07_04875 [parR].
G8A07_18390 [acrA]/G8A07_19150 [acrA]/G8A07_23625 [acrA] binds G8A07_19145 [acrB]/G8A07_23620 [acrB].
The complex of G8A07_18390 [acrA]/G8A07_19150 [acrA]/G8A07_23625 [acrA] + G8A07_19145 [acrB]/G8A07_23620 [acrB] binds G8A07_09880 [tolC]/G8A07_17265 [tolC]/G8A07_19280 [tolC].
lpxA activates KDO2-lipid A.

## Genes
G8A07_12365: response regulator transcription factor [K07660]
G8A07_04880: HAMP domain-containing protein [K18072; EC 2.7.13.3]
G8A07_04875: response regulator [K18073]
G8A07_19380: phosphoethanolamine--lipid A transferase [K03760; EC 2.7.8.43]
G8A07_14060: N-acetylmuramoyl-L-alanine amidase [K01448; EC 3.5.1.28]
G8A07_07325: DegQ family serine endoprotease [K04771; EC 3.4.21.107]
G8A07_15770: DegQ family serine endoprotease [K04771; EC 3.4.21.107]
G8A07_22145: trypsin-like peptidase domain-containing protein [K04771; EC 3.4.21.107]
G8A07_25865: thiol:disulfide interchange protein DsbA/DsbL [K03673; EC 1.8.4.15]
G8A07_01115: peptidyl-prolyl cis-trans isomerase [K03767; EC 5.2.1.8]
G8A07_18390: efflux RND transporter periplasmic adaptor subunit [K03585]
G8A07_19150: efflux RND transporter periplasmic adaptor subunit [K03585]
G8A07_23625: efflux RND transporter periplasmic adaptor subunit [K03585]
G8A07_19145: efflux RND transporter permease subunit [K18138]
G8A07_23620: efflux RND transporter permease subunit [K18138]
G8A07_09880: TolC family outer membrane protein [K12340]
G8A07_17265: TolC family outer membrane protein [K12340]
G8A07_19280: TolC family outer membrane protein [K12340]
lpxA (G8A07_19475): acyl-ACP--UDP-N-acetylglucosamine O-acyltransferase [K00677; EC 2.3.1.129]
